Pathway: Biosynthesis of vancomycin group antibiotics - Haliangium ochraceum
KEGG pathway hoh01055
Organism: Haliangium ochraceum (Prokaryotes > Bacteria > Myxococcota > Haliangium)
Projected from a reference pathway through KEGG orthologs, so not all of it need apply to this organism.
Class: Metabolism > Metabolism of terpenoids and polyketides

Reactions
- dTDP-glucose => dTDP-4-oxo-6-deoxy-D-glucose. dTDP-glucose <=> dTDP-4-oxo-6-deoxy-D-glucose + H2O (R06513, EC 4.2.1.46). Catalysed by dTDP-glucose 4,6-dehydratase: Hoch_6383.
- (S)-4-Hydroxymandelate => 4-Hydroxyphenylglyoxylate. (S)-4-Hydroxymandelate + Oxygen <=> 4-Hydroxyphenylglyoxylate + Hydrogen peroxide (R06633, EC 1.1.3.46). Catalysed by 4-hydroxymandelate oxidase: Hoch_0089.
